# Predicted complex ABCA6-ABCA8-CST4-RNF141
Organism: Homo sapiens
Complex Portal accession: CPX-14743

Components:
ABCA8 (ABC-type organic anion transporter ABCA8, UniProt O94911)
CST4 (Cystatin-S, UniProt P01036)
ABCA6 (ATP-binding cassette sub-family A member 6, UniProt Q8N139)
RNF141 (RING finger protein 141, UniProt Q8WVD5)

hu.MAP: huMAP3_12559.1
Evidence: machine learning method evidence used in automatic assertion (ECO:0008004)